Organism: Homo sapiens
Modification: phosphorylation
Evidence: text mining, prediction, high-throughput screens or automatic expansion of pathway diagrams; not curated as such by hand; the effect may be indirect

Proteins and sites reported downstream:
- MAPT: Ser579 [REACH; PMID 25332170]

Upstream protein: EPHA5
Protein name: Ephrin type-A receptor 5